Glutathione metabolism in Xenorhabdus vietnamensis

Class: Sulfur metabolism. Proteins placed by automatic annotation (unreviewed entries).

Member: glutathione gamma-glutamate hydrolase (EC 3.4.19.13); gamma-glutamyltransferase (EC 2.3.2.2). Genes: Xvie_00163 (A0A1Y2SL80)
  glutathione + H2O = L-cysteinylglycine + L-glutamate [RHEA:28807]
  an S-substituted glutathione + H2O = an S-substituted L-cysteinylglycine + L-glutamate [RHEA:59468]
  an N-terminal (5-L-glutamyl)-[peptide] + an alpha-amino acid = 5-L-glutamyl amino acid + an N-terminal L-alpha-aminoacyl-[peptide] [RHEA:23904]
